A KEGG organism pathway
Organism: Alkalibacter rhizosphaerae (Prokaryotes > Bacteria > Clostridia > Alkalibacter)
Derived from the reference map by orthology, which does not show that the pathway is active here.

[Reactions]
  UDP-glucose => UDP-glucuronate. UDP-glucose + H2O + 2 NAD+ <=> UDP-glucuronate + 2 NADH + 2 H+ (R00286, EC 1.1.1.22). Catalysed by UDPglucose 6-dehydrogenase: J0B03_04195.
  L-Gulonate <=> L-Gulono-1,4-lactone. L-Gulono-1,4-lactone + H2O <=> L-Gulonate (R02933, EC 3.1.1.17). Catalysed by gluconolactonase: J0B03_07625.
  L-Ribulose 5-phosphate <=> D-Xylulose 5-phosphate (R05850, EC 5.1.3.4). Catalysed by L-ribulose-5-phosphate 4-epimerase: J0B03_04060.
  D-Glucuronolactone <=> D-Glucarate. D-Glucuronolactone + NAD+ + 2 H2O <=> D-Glucarate + NADH + H+ (R02957, EC 1.2.1.3). Catalysed by aldehyde dehydrogenase (NAD+): J0B03_08725, J0B03_10690.
  2,5-Dioxopentanoate <=> 2-Oxoglutarate. 2,5-Dioxopentanoate + NADP+ + H2O <=> 2-Oxoglutarate + NADPH + H+ (R00264, EC 1.2.1.3). Catalysed by aldehyde dehydrogenase (NAD+): J0B03_08725, J0B03_10690.
  3-Dehydro-L-gulonate <=> (4R,5S)-4,5,6-Trihydroxy-2,3-dioxohexanoate. 3-Dehydro-L-gulonate + NAD+ <=> (4R,5S)-4,5,6-Trihydroxy-2,3-dioxohexanoate + NADH + H+ (R02637, EC 1.1.1.130). Catalysed by 3-dehydro-L-gulonate 2-dehydrogenase: yiaK (J0B03_03745), yiaK (J0B03_03860).
  3-Dehydro-L-gulonate <=> (4R,5S)-4,5,6-Trihydroxy-2,3-dioxohexanoate. 3-Dehydro-L-gulonate + NADP+ <=> (4R,5S)-4,5,6-Trihydroxy-2,3-dioxohexanoate + NADPH + H+ (R02639, EC 1.1.1.130). Catalysed by 3-dehydro-L-gulonate 2-dehydrogenase: yiaK.

Name of this pathway: Ascorbate and aldarate metabolism - Alkalibacter rhizosphaerae
KEGG pathway alka00053
Class: Metabolism > Carbohydrate metabolism
